A KEGG organism pathway
Organism: Streptantibioticus cattleyicolor NRRL 8057 = DSM 46488 (Prokaryotes > Bacteria > Actinomycetota > Streptantibioticus)
Derived from the reference map by orthology, which does not show that the pathway is active here.

## Genes
* mfd (SCAT_2123): Transcription-repair-coupling factor [K03723; EC 5.6.2.4]
* uvrA (SCAT_1111): excinuclease ABC (subunit A) [K03701]
* uvrA (SCAT_5070): UvrABC system protein A [K03701]
* uvrB (SCAT_1119): excinuclease ABC (subunit B) [K03702]
* uvrC (SCAT_1109): UvrABC system protein C [K03703]
* pcrA (SCAT_3690): ATP-dependent DNA helicase pcrA [K03657; EC 5.6.2.4]
* SCAT_4047: putative ATP-dependent DNA helicase [K03657; EC 5.6.2.4]
* uvrD (SCAT_4051): putative DNA helicase II homolog [K03657; EC 5.6.2.4]
* polA (SCAT_1135): DNA polymerase I [K02335; EC 2.7.7.7]
* ligA (SCAT_4325): DNA ligase [K01972; EC 6.5.1.2]
* SCAT_2431: putative ATP-dependent DNA helicase [K10843; EC 5.6.2.4]

This pathway is Nucleotide excision repair - Streptantibioticus cattleyicolor NRRL 8057 = DSM 46488.
KEGG pathway sct03420
Class: Genetic Information Processing > Replication and repair
